Target: Rsph3a
Organism: Mus musculus (translated from human by orthology)
Identifier: Q3UFY4
Protein name: Radial spoke head protein 3 homolog A

Regulation collected from pathway and interaction resources:
- Phosphorylation at Thr227 by Mapk1 [SIGNOR; PMID 19684019]
- Phosphorylation at Thr270 by Mapk1 [SIGNOR; PMID 19684019]; Mapk3 [PhosphoSite]